Organism: Thellungiella parvula
Source: PlantRegMap
Method: promoter motif matches that lie in conserved elements or pass the FunTFBS conservation filter

Targets with a functional binding site (FunTFBS) (45):
Tp1g19350, Tp7g25040, Tp2g26660, Tp7g36610, Tp3g03620, Tp2g05400, Tp2g22640, Tp3g01450, Tp3g09100, Tp2g22670, Tp5g07470, Tp6g34120, Tp3g04120, Tp6g27490, Tp6g26940, Tp2g30560, Tp1g19890, Tp4g03060, Tp7g21350, Tp3g23210, Tp4g27310, Tp6g39470, Tp5g30980, Tp6g01020, Tp3g17090,
Tp1g06570, Tp7g11550, Tp1g14260, Tp7g26950, Tp2g01500, Tp2g27230, Tp5g17510, Tp1g35740, Tp4g21360, Tp2g07320, Tp7g32880, Tp5g13650, Tp7g31970, Tp4g27320, Tp1g08370, Tp5g07810, Tp4g23470, Tp5g02360, Tp2g30570, Tp5g01700

Targets with a motif in a conserved element (182):
Tp1g00070 Tp1g00130 Tp1g01870 Tp1g02920 Tp1g05310 Tp1g07120 Tp1g07360 Tp1g07880 Tp1g09980 Tp1g10670 Tp1g14530 Tp1g15340 Tp1g15780 Tp1g15960 Tp1g17250 Tp1g18470 Tp1g19160 Tp1g21840 Tp1g27790 Tp1g29250 Tp1g33660 Tp1g35180 Tp1g37640 Tp1g38320 Tp1g38980
Tp1g41930 Tp2g00420 Tp2g02330 Tp2g03060 Tp2g05910 Tp2g06560 Tp2g07710 Tp2g11420 Tp2g11500 Tp2g13930 Tp2g14010 Tp2g16740 Tp2g18370 Tp2g19700 Tp2g20620 Tp2g20630 Tp2g21370 Tp2g24380 Tp2g24430 Tp2g27880 Tp3g00070 Tp3g01570 Tp3g05840 Tp3g08430 Tp3g09020
Tp3g09720 Tp3g11200 Tp3g13440 Tp3g14510 Tp3g16150 Tp3g16160 Tp3g16730 Tp3g17770 Tp3g19700 Tp3g20030 Tp3g21150 Tp3g21520 Tp3g23080 Tp3g30180 Tp3g32360 Tp4g00320 Tp4g01300 Tp4g01820 Tp4g01860 Tp4g06450 Tp4g08450 Tp4g11060 Tp4g12950 Tp4g13040 Tp4g13710
Tp4g14170 Tp4g15060 Tp4g15870 Tp4g16920 Tp4g18450 Tp4g19350 Tp4g20380 Tp4g20960 Tp4g23210 Tp4g24120 Tp4g25520 Tp4g26240 Tp4g26760 Tp4g26770 Tp4g27930 Tp4g27940 Tp4g29170 Tp5g01400 Tp5g02440 Tp5g02490 Tp5g04430 Tp5g07390 Tp5g09080 Tp5g09220 Tp5g09400
Tp5g09920 Tp5g10570 Tp5g11130 Tp5g13170 Tp5g19590 Tp5g23070 Tp5g23890 Tp5g23920 Tp5g25050 Tp5g26690 Tp5g29060 Tp5g29250 Tp5g29260 Tp5g31460 Tp5g31710 Tp5g33650 Tp5g34350 Tp5g34510 Tp5g34690 Tp5g34940 Tp5g35530 Tp6g03040 Tp6g03440 Tp6g05480 Tp6g06840
Tp6g09700 Tp6g09920 Tp6g13070 Tp6g15590 Tp6g16500 Tp6g16750 Tp6g18530 Tp6g19760 Tp6g22120 Tp6g22290 Tp6g23170 Tp6g25390 Tp6g25560 Tp6g26130 Tp6g27130 Tp6g27220 Tp6g28250 Tp6g28570 Tp6g29610 Tp6g30600 Tp6g31130 Tp6g32130 Tp6g32950 Tp6g34090 Tp6g35000
Tp6g35700 Tp6g37560 Tp6g40980 Tp7g01720 Tp7g07560 Tp7g10210 Tp7g11740 Tp7g17250 Tp7g17590 Tp7g19530 Tp7g21310 Tp7g22390 Tp7g22990 Tp7g23830 Tp7g23890 Tp7g24770 Tp7g25030 Tp7g28090 Tp7g28150 Tp7g28380 Tp7g30770 Tp7g30960 Tp7g31650 Tp7g31780 Tp7g32010
Tp7g33010 Tp7g33610 Tp7g34090 Tp7g34850 Tp7g35750 Tp7g35950 Tp7g37270

Regulon: Tp1g14640 targets
